Organism: Bacteroides thetaiotaomicron VPI-5482, genome GCF_000011065.1 (Bacteroidota); 14 of 18 orthologous groups of one pathway present.

- Hxk, Hexokinase (COG5026; EC 2.7.1.1): BT_RS12315 (WP_011108294.1, 402 aa)
  a D-hexose + ATP = a D-hexose 6-phosphate + ADP + H(+)
- Pgi, Glucose-6-phosphate isomerase (COG0166; EC 5.3.1.9): BT_RS10750 (WP_008759774.1, 445 aa)
  alpha-D-glucose 6-phosphate = beta-D-fructose 6-phosphate
- PfkA, 6-phosphofructokinase, ATP- or PPi-dependent (COG0205; EC 2.7.1.11;EC 2.7.1.90): BT_RS01505 (WP_008760603.1, 548 aa), BT_RS05555 (WP_004295279.1, 327 aa), BT_RS10450 (WP_008761048.1, 326 aa), BT_RS16990 (WP_008767561.1, 336 aa)
  beta-D-fructose 6-phosphate + ATP = beta-D-fructose 1,6-bisphosphate + ADP + H(+); beta-D-fructose 6-phosphate + diphosphate = beta-D-fructose 1,6-bisphosphate + phosphate + H(+)
- RbsK, 6-phosphofructokinase, ribokinase family (COG0524; EC 2.7.1.11): BT_RS02400 (WP_008763049.1, 341 aa), BT_RS08905 (WP_008767783.1, 295 aa), BT_RS14185 (WP_011108486.1, 329 aa), BT_RS14215 (WP_008761960.1, 307 aa), BT_RS14220 (WP_011108490.1, 311 aa), BT_RS16740 (WP_008762907.1, 308 aa), BT_RS18050 (WP_008762527.1, 296 aa)
  beta-D-fructose 6-phosphate + ATP = beta-D-fructose 1,6-bisphosphate + ADP + H(+)
- Fba, Fructose bisphosphate aldolase, class II (COG0191; EC 4.1.2.13): BT_RS08580 (WP_008763359.1, 334 aa)
  beta-D-fructose 1,6-bisphosphate = D-glyceraldehyde 3-phosphate + dihydroxyacetone phosphate
- FbaB, Fructose bisphosphate aldolase, class IA (COG1830; EC 4.1.2.13): BT_RS05575 (WP_004295283.1, 349 aa), BT_RS08410 (WP_008763387.1, 350 aa)
  beta-D-fructose 1,6-bisphosphate = D-glyceraldehyde 3-phosphate + dihydroxyacetone phosphate
- TpiA, Triosephosphate isomerase (COG0149; EC 5.3.1.1): BT_RS19830 (WP_008760849.1, 252 aa)
  D-glyceraldehyde 3-phosphate = dihydroxyacetone phosphate
- GapA, Glyceraldehyde-3-phosphate dehydrogenase (COG0057; EC 1.2.1.12): BT_RS21520 (WP_008759940.1, 336 aa)
  D-glyceraldehyde 3-phosphate + phosphate + NAD(+) = (2R)-3-phospho-glyceroyl phosphate + NADH + H(+)
- Pgk, 3-phosphoglycerate kinase (COG0126; EC 2.7.2.3): BT_RS08480 (WP_008763375.1, 419 aa)
  (2R)-3-phosphoglycerate + ATP = (2R)-3-phospho-glyceroyl phosphate + ADP
- GpmA, Phosphoglycerate mutase, BPG-dependent (COG0588; EC 5.4.2.11): BT_RS05570 (WP_004295282.1, 249 aa), BT_RS08415 (WP_011107928.1, 248 aa)
  (2R)-2-phosphoglycerate = (2R)-3-phosphoglycerate
- GpmI, Phosphoglycerate mutase, BPG-independent (COG0696; EC 5.4.2.12): BT_RS17305 (WP_011108817.1, 504 aa)
  (2R)-2-phosphoglycerate = (2R)-3-phosphoglycerate
- ApgM, Phosphoglycerate mutase, BPG-independent, archaeal type (COG3635; EC 5.4.2.12): BT_RS12140 (WP_008763759.1, 407 aa)
  (2R)-2-phosphoglycerate = (2R)-3-phosphoglycerate
- Eno, Enolase (COG0148; EC 4.2.1.11): BT_RS23050 (WP_008760327.1, 426 aa)
  (2R)-2-phosphoglycerate = phosphoenolpyruvate + H2O
- PykF, Pyruvate kinase (COG0469; EC 2.7.1.40): BT_RS14410 (WP_008761922.1, 485 aa)
  pyruvate + ATP = phosphoenolpyruvate + ADP + H(+)
Not found in this genome: Glk (COG0837), OxdD (COG2140), Pfk2 (COG4809), Fba1 (COG3588)

Pathway or system: Glycolysis.
